MapMan bin: Solute transport > primary active transport > VHP PPase family > proton-translocating pyrophosphatase (VHP1)
Species: Solanum tuberosum
Database: MapMan bin assignment (PLAZA 5.0)
Identifier: 24.1.4.1
Parent bin: Solute transport > primary active transport > VHP PPase family

Genes assigned to this bin (4):
- LOC102579479 (pyrophosphate-energized vacuolar membrane proton pump-like)
- LOC102583477 (pyrophosphate-energized vacuolar membrane proton pump-like)
- LOC102600043 (pyrophosphate-energized vacuolar membrane proton pump)
- LOC102604491 (pyrophosphate-energized vacuolar membrane proton pump 1-like)
